Organism: Zea mays
Source: PlantRegMap
Method: promoter scan with the factor's binding motif, no further support

Genes with the motif in their promoter (1176):
GRMZM2G155776, GRMZM2G477019, GRMZM2G331638, GRMZM2G070304, GRMZM2G021610, GRMZM2G107437, GRMZM2G167438, GRMZM2G058814, GRMZM2G181291, GRMZM2G127683, GRMZM2G146000, GRMZM2G369047, AC200112.4_FG007, GRMZM2G055585, GRMZM2G341902, AC177905.2_FG001, AC210280.4_FG002, GRMZM2G702974, GRMZM2G022662, GRMZM2G159427, GRMZM2G396418, GRMZM2G425910, AC217050.4_FG004, GRMZM2G115870, GRMZM2G096764,
GRMZM2G051626, GRMZM2G047409, GRMZM5G839924, GRMZM2G321940, GRMZM5G838853, GRMZM2G148441, GRMZM2G436659, GRMZM2G301512, GRMZM2G322506, GRMZM2G159472, GRMZM2G043503, GRMZM2G064708, GRMZM2G176737, GRMZM2G353734, GRMZM2G179349, GRMZM2G428184, GRMZM2G144254, AC185217.3_FG007, GRMZM5G868730, GRMZM2G561273, GRMZM2G092125, GRMZM2G120305, GRMZM2G166692, GRMZM2G081155, GRMZM2G149105,
GRMZM5G815606, GRMZM2G108677, GRMZM2G038839, GRMZM5G837015, GRMZM2G563728, GRMZM2G157443, GRMZM2G449197, GRMZM2G008714, GRMZM2G391312, GRMZM5G878257, GRMZM2G019626, GRMZM2G082205, GRMZM2G367483, GRMZM2G095164, GRMZM5G887068, GRMZM2G039622, aos4, GRMZM2G704488, GRMZM2G340444, GRMZM2G119783, GRMZM2G015432, GRMZM2G150406, GRMZM2G140908, GRMZM2G303419, GRMZM2G132116,
GRMZM2G100286, GRMZM2G030511, GRMZM2G068436, GRMZM2G019898, AC212449.4_FG003, GRMZM2G010384, GRMZM2G044788, GRMZM2G392624, GRMZM2G343317, GRMZM2G019446, GRMZM2G023884, GRMZM5G802354, GRMZM5G867888, GRMZM2G003724, GRMZM2G476555, GRMZM2G002119, GRMZM2G181293, GRMZM5G862131, GRMZM2G164117, GRMZM2G077828, GRMZM2G110381, GRMZM2G135834, GRMZM2G448692, GRMZM2G403590, GRMZM2G120062,
GRMZM2G010636, GRMZM2G007276, GRMZM2G144610, GRMZM2G031938, GRMZM2G168261, GRMZM2G144020, GRMZM2G150319, GRMZM2G018375, GRMZM2G360626, GRMZM2G328224, GRMZM2G150962, GRMZM2G029583, GRMZM2G451856, GRMZM2G110166, GRMZM2G121495, GRMZM2G066165, GRMZM2G361625, GRMZM2G403652, GRMZM2G059134, GRMZM2G103672, GRMZM2G386525, GRMZM2G034385, GRMZM2G159904, GRMZM2G142863, GRMZM2G015610,
GRMZM2G370405, GRMZM2G173962, GRMZM2G102683, GRMZM2G181542, GRMZM5G895420, GRMZM2G059012, GRMZM2G087165, GRMZM5G860078, GRMZM2G108077, GRMZM2G090652, GRMZM2G132403, GRMZM2G703231, GRMZM2G703625, GRMZM2G043501, GRMZM2G139786, GRMZM2G171605, GRMZM2G067096, GRMZM5G888414, GRMZM2G093111, GRMZM2G065532, GRMZM2G018417, GRMZM5G853974, GRMZM2G154316, GRMZM2G120724, GRMZM2G177386,
GRMZM2G064563, GRMZM2G058591, GRMZM2G162246, GRMZM2G155387, AC217264.3_FG005, GRMZM5G893764, GRMZM2G072865, GRMZM2G061906, GRMZM2G021339, GRMZM2G153706, GRMZM2G044322, AC209819.3_FG003, AC190630.2_FG001, GRMZM2G151653, GRMZM2G055717, GRMZM2G459824, GRMZM5G871463, GRMZM2G155543, GRMZM2G521967, GRMZM2G152552, GRMZM2G326272, GRMZM2G375707, GRMZM2G038916, GRMZM2G141607, GRMZM2G377143,
GRMZM2G108251, GRMZM2G165894, Opaque11, GRMZM2G123446, AC197118.3_FG005, GRMZM2G701286, GRMZM2G044132, GRMZM2G000126, GRMZM2G005229, GRMZM2G350662, GRMZM2G091756, GRMZM2G420899, GRMZM2G317731, GRMZM2G159047, GRMZM2G006753, AC155610.2_FG009, GRMZM2G044077, GRMZM2G083058, GRMZM2G161255, GRMZM2G152688, GRMZM5G898305, GRMZM2G428035, GRMZM2G387471, GRMZM2G071015, GRMZM2G099944,
GRMZM2G522241, GRMZM2G072054, GRMZM2G476902, GRMZM2G071589, GRMZM2G053790, GRMZM2G540568, GRMZM2G081037, GRMZM2G704392, GRMZM2G371651, GRMZM2G700580, GRMZM2G135808, GRMZM2G143102, GRMZM5G857620, GRMZM5G844703, GRMZM2G154151, GRMZM2G097050, GRMZM2G700973, GRMZM2G119071, GRMZM2G147961, GRMZM2G164916, GRMZM2G065144, GRMZM2G077015, GRMZM2G069758, GRMZM2G092741, GRMZM2G158479,
GRMZM2G056495, GRMZM2G399212, GRMZM2G313320, GRMZM2G081928, GRMZM2G133275, GRMZM2G036007, GRMZM2G098797, GRMZM2G087137, GRMZM2G171807, GRMZM2G362341, GRMZM2G012566, GRMZM2G109967, GRMZM2G074664, GRMZM2G346466, GRMZM2G181236, GRMZM2G175463, GRMZM2G179133, GRMZM2G154267, GRMZM2G120918, GRMZM2G092704, GRMZM2G343917, GRMZM2G312226, GRMZM2G174284, GRMZM2G463167, GRMZM2G108396,
GRMZM2G423337, GRMZM2G138349, GRMZM2G115805, GRMZM2G013936, GRMZM2G087207, GRMZM2G327692, GRMZM2G449083, GRMZM2G066142, AC203183.3_FG001, GRMZM2G144960, GRMZM2G363801, GRMZM2G172152, GRMZM2G039016, GRMZM2G118172, GRMZM2G086032, GRMZM2G059497, GRMZM2G104551, GRMZM2G049726, GRMZM2G162758, GRMZM2G023982, GRMZM2G056500, GRMZM2G138178, GRMZM2G162447, GRMZM2G170351, GRMZM2G575445,
GRMZM2G142734, GRMZM2G043115, GRMZM2G430463, GRMZM2G311656, GRMZM2G055018, GRMZM2G079082, GRMZM2G303993, GRMZM5G854292, GRMZM5G855396, GRMZM2G023291, GRMZM2G013750, GRMZM2G024221, GRMZM2G353213, AC205521.3_FG003, GRMZM2G109032, GRMZM2G350399, GRMZM2G413774, GRMZM2G047590, GRMZM2G113682, GRMZM2G167741, GRMZM2G069762, GRMZM2G100858, GRMZM2G114660, GRMZM2G025924, AC149475.2_FG002,
GRMZM2G343563, GRMZM2G139973, GRMZM5G886835, AC186189.3_FG004, GRMZM2G147362, GRMZM2G032505, GRMZM2G134613, GRMZM2G319056, GRMZM2G086779, z1C2, AC193756.3_FG001, GRMZM2G124732, GRMZM5G828387, GRMZM2G701767, GRMZM2G102737, AC214483.3_FG002, GRMZM2G175480, GRMZM2G163996, GRMZM2G413055, GRMZM2G004131, GRMZM2G033685, GRMZM2G426067, GRMZM2G439457, GRMZM2G119906, AC190507.1_FG007,
GRMZM2G045688, GRMZM2G147491, GRMZM2G004619, GRMZM2G382106, GRMZM2G174343, GRMZM2G017268, GRMZM2G042107, GRMZM5G827207, GRMZM2G169931, GRMZM2G109070, GRMZM2G123355, AC197054.3_FG002, GRMZM2G045067, GRMZM2G172001, GRMZM2G037650, GRMZM6G768049, GRMZM2G345493, GRMZM2G151009, GRMZM2G088861, GRMZM2G165341, GRMZM5G819212, GRMZM5G846235, GRMZM2G140758, GRMZM2G103182, GRMZM2G469099,
GRMZM2G439654, GRMZM2G088305, GRMZM2G070831, GRMZM2G022686, GRMZM2G049661, GRMZM2G013987, GRMZM2G073942, GRMZM2G118378, GRMZM2G055785, GRMZM2G030794, GRMZM2G059052, GRMZM2G325887, GRMZM2G076896, GRMZM2G149930, GRMZM2G091245, GRMZM2G166212, GRMZM5G815338, GRMZM2G162445, GRMZM2G140047, GRMZM2G128928, GRMZM2G038401, GRMZM2G377889, AC206647.3_FG003, GRMZM2G022054, GRMZM5G856434,
GRMZM2G458607, GRMZM2G149943, GRMZM2G702971, GRMZM2G129071, GRMZM2G029087, GRMZM5G854880, GRMZM2G312375, GRMZM2G056285, GRMZM2G101527, GRMZM2G093239, AC203220.3_FG006, GRMZM2G075257, AC206698.2_FG002, GRMZM2G700914, GRMZM2G153666, GRMZM2G032140, GRMZM2G142030, GRMZM2G043291, GRMZM2G009359, GRMZM2G048551, GRMZM2G045128, GRMZM2G076276, GRMZM2G108384, GRMZM2G156890, GRMZM2G359879,
GRMZM2G118579, GRMZM2G701193, GRMZM2G131165, GRMZM2G124911, GRMZM2G358467, AC209987.4_FG004, GRMZM2G329791, GRMZM2G440820, GRMZM2G005061, GRMZM2G056766, GRMZM2G090043, GRMZM2G118770, GRMZM2G377303, GRMZM2G037655, GRMZM2G033634, GRMZM2G065044, GRMZM2G068176, GRMZM2G152543, GRMZM2G089241, AC185628.3_FG010, AC177837.3_FG002, GRMZM2G102662, GRMZM2G023715, GRMZM2G484087, GRMZM2G319022,
GRMZM2G041996, GRMZM2G160391, GRMZM2G141399, GRMZM2G345983, GRMZM2G075124, GRMZM2G419452, GRMZM2G125893, GRMZM2G025720, GRMZM5G844051, GRMZM2G050825, GRMZM2G025322, GRMZM2G301246, GRMZM2G424857, AC201769.3_FG002, GRMZM2G007698, GRMZM2G416887, GRMZM2G052509, GRMZM2G047968, GRMZM2G056762, GRMZM2G014981, GRMZM2G130356, GRMZM2G021704, GRMZM2G411159, GRMZM2G472671, GRMZM2G174136,
AC215690.3_FG002, GRMZM2G399584, GRMZM2G356162, GRMZM2G016819, GRMZM2G105283, GRMZM2G022984, GRMZM2G319634, GRMZM2G062555, z1C1_1, MIR827, GRMZM5G866099, AC212449.4_FG001, GRMZM5G853712, AC214524.3_FG004, GRMZM2G389789, GRMZM2G069370, GRMZM2G114911, GRMZM2G029785, GRMZM2G120943, GRMZM2G107457, GRMZM2G018706, GRMZM2G146573, GRMZM2G049055, AC190685.3_FG005, AC199961.4_FG001,
GRMZM2G018595, AC199194.3_FG002, GRMZM2G150208, GRMZM2G004036, GRMZM2G424147, GRMZM2G037574, GRMZM2G066426, GRMZM2G031210, AC205592.3_FG001, GRMZM2G176519, AC191040.2_FG002, GRMZM2G142927, GRMZM2G565441, GRMZM2G370756, GRMZM2G045249, AC203159.3_FG009, GRMZM5G811674, GRMZM2G142342, GRMZM5G845984, GRMZM2G700471, GRMZM2G062716, GRMZM5G887750, GRMZM2G091916, GRMZM2G147804, GRMZM2G378805,
GRMZM2G064562, AC232238.2_FG008, GRMZM2G428233, AC210168.4_FG003, GRMZM2G010953, GRMZM2G180430, GRMZM2G432060, GRMZM2G346865, GRMZM2G032070, lox7, GRMZM2G381748, GRMZM2G062129, GRMZM2G098174, GRMZM2G105712, GRMZM2G142179, GRMZM2G107639, GRMZM5G816791, GRMZM2G075153, GRMZM2G144109, GRMZM2G012761, GRMZM2G018946, GRMZM2G372877, GRMZM6G102478, GRMZM2G012999, GRMZM2G003411,
GRMZM2G368486, GRMZM2G074377, z1C1_4, GRMZM2G106631, GRMZM2G090728, GRMZM2G040975, GRMZM2G528319, GRMZM2G177263, GRMZM5G842886, GRMZM2G093090, GRMZM2G383234, GRMZM2G150058, GRMZM2G156320, GRMZM2G427937, GRMZM2G530263, GRMZM2G081642, GRMZM2G419969, GRMZM2G084783, GRMZM2G108737, GRMZM5G860226, GRMZM2G010765, GRMZM5G841743, AC207328.3_FG003, GRMZM2G131087, GRMZM5G809370,
GRMZM2G163749, GRMZM2G058450, GRMZM2G424446, GRMZM2G168163, GRMZM2G085960, GRMZM2G016362, GRMZM2G009019, GRMZM2G417835, GRMZM5G831135, GRMZM2G000435, GRMZM2G059353, GRMZM2G050501, GRMZM2G139952, GRMZM2G141922, GRMZM2G019090, AC195825.3_FG001, GRMZM2G402538, GRMZM2G098370, GRMZM2G416541, GRMZM2G169884, GRMZM2G044684, GRMZM2G177104, AC233901.1_FG010, GRMZM2G074083, GRMZM5G840946,
GRMZM2G155626, GRMZM2G055101, GRMZM2G060185, GRMZM2G308707, GRMZM2G041381, GRMZM2G123607, GRMZM5G879825, GRMZM2G048791, GRMZM2G035685, GRMZM2G421415, GRMZM2G011627, GRMZM2G334857, GRMZM2G042806, GRMZM2G107026, GRMZM2G121143, GRMZM2G463133, GRMZM2G061105, GRMZM2G089266, GRMZM2G341302, GRMZM2G087197, GRMZM2G421493, GRMZM5G868875, GRMZM2G077361, GRMZM2G038598, GRMZM2G000411,
GRMZM2G004445, GRMZM2G080054, GRMZM2G323499, GRMZM2G124745, GRMZM2G425736, GRMZM2G024607, GRMZM2G094500, GRMZM5G893913, GRMZM2G038338, GRMZM5G825512, GRMZM2G413275, GRMZM2G119339, GRMZM2G082203, GRMZM2G129872, GRMZM2G075712, GRMZM2G125175, GRMZM2G170567, GRMZM2G030850, GRMZM2G148626, AC230020.1_FG002, GRMZM2G136872, GRMZM5G838196, GRMZM2G076705, GRMZM2G062761, GRMZM2G133070,
GRMZM2G144890, GRMZM2G461230, GRMZM2G700267, GRMZM2G125201, GRMZM5G856814, GRMZM2G057027, GRMZM5G847216, GRMZM2G145840, GRMZM2G031420, GRMZM2G407146, GRMZM2G121063, GRMZM2G104464, GRMZM2G452189, GRMZM2G161244, GRMZM2G400175, GRMZM2G123776, GRMZM2G149372, GRMZM2G058173, GRMZM2G548519, GRMZM5G827171, GRMZM2G147346, GRMZM2G312419, GRMZM2G067530, GRMZM5G803318, GRMZM2G108416,
GRMZM2G052328, GRMZM2G096655, GRMZM2G045834, GRMZM2G053196, GRMZM2G180054, GRMZM2G035282, GRMZM2G176403, GRMZM2G003769, GRMZM2G051114, GRMZM2G324157, GRMZM5G877773, GRMZM2G011068, GRMZM2G456186, GRMZM2G180372, GRMZM2G132223, GRMZM2G071162, GRMZM2G413635, GRMZM2G043310, GRMZM2G320703, AC196009.2_FG008, GRMZM2G405567, GRMZM2G168807, GRMZM2G094655, AC217311.3_FG001, GRMZM2G380284,
GRMZM2G087924, GRMZM2G068506, GRMZM2G456568, GRMZM2G047800, AC218900.3_FG001, GRMZM2G131793, GRMZM2G111504, GRMZM2G353266, GRMZM2G174675, GRMZM2G016150, GRMZM2G127067, GRMZM2G091635, GRMZM2G142672, GRMZM2G349206, GRMZM2G146599, GRMZM2G371345, GRMZM2G151529, GRMZM2G036567, GRMZM2G088212, GRMZM2G119411, AC231409.1_FG001, AC185261.4_FG002, GRMZM2G087097, GRMZM2G026793, GRMZM2G373292,
GRMZM2G462140, GRMZM2G076006, GRMZM2G115480, GRMZM2G055309, GRMZM2G119823, GRMZM2G016583, GRMZM2G016393, GRMZM2G173747, GRMZM2G105438, GRMZM2G018217, GRMZM5G850657, GRMZM5G818791, GRMZM2G405203, GRMZM2G007063, GRMZM2G142019, GRMZM2G078129, GRMZM2G161545, GRMZM5G824439, GRMZM2G172043, GRMZM5G825609, GRMZM2G037113, AC202015.3_FG004, GRMZM2G086403, GRMZM2G315401, AC234185.1_FG005,
GRMZM2G443881, GRMZM5G853479, GRMZM2G000451, GRMZM2G151050, z1C1_2, AC209647.2_FG001, GRMZM5G853844, GRMZM5G871621, GRMZM2G164563, GRMZM2G114619, GRMZM2G429899, GRMZM2G440855, GRMZM2G700556, GRMZM2G110185, GRMZM2G151582, GRMZM2G380656, GRMZM2G104639, GRMZM2G429213, AC194016.3_FG001, GRMZM2G005435, GRMZM2G126128, GRMZM2G143086, GRMZM5G883149, AC218940.2_FG004, GRMZM2G000199,
GRMZM2G309188, GRMZM2G309063, GRMZM2G409086, AC205104.3_FG003, GRMZM2G148709, GRMZM2G396202, GRMZM2G357919, GRMZM2G090493, GRMZM2G302245, GRMZM2G083518, GRMZM5G882427, GRMZM2G091233, GRMZM2G100714, GRMZM5G862537, GRMZM2G146885, GRMZM2G134382, GRMZM2G007160, GRMZM2G147814, GRMZM2G325683, GRMZM2G120587, GRMZM2G168123, GRMZM2G056598, GRMZM2G307173, GRMZM2G053766, GRMZM2G075492,
GRMZM2G013773, GRMZM2G008403, GRMZM2G033175, GRMZM2G059671, GRMZM2G036631, GRMZM6G608324, GRMZM2G173387, GRMZM2G474929, GRMZM2G378826, GRMZM2G122324, GRMZM5G854625, GRMZM2G001724, GRMZM2G099052, AC195389.3_FG001, GRMZM5G821866, GRMZM2G085924, GRMZM2G024054, GRMZM2G141019, GRMZM2G169562, GRMZM2G093855, AC233788.2_FG003, GRMZM2G007248, GRMZM2G082184, GRMZM2G380319, GRMZM2G041701,
GRMZM2G427672, GRMZM2G401831, AMADH1A, GRMZM2G306771, GRMZM2G407273, GRMZM2G180150, GRMZM2G047918, GRMZM2G134248, GRMZM2G342515, GRMZM2G097504, GRMZM2G122003, GRMZM2G478501, GRMZM2G433959, GRMZM2G158555, GRMZM2G387569, GRMZM2G315072, GRMZM2G009326, GRMZM2G116427, GRMZM2G142352, GRMZM2G076989, GRMZM5G865367, GRMZM2G101867, GRMZM2G046532, GRMZM2G134062, GRMZM2G010439,
GRMZM2G002646, GRMZM2G156099, GRMZM2G060400, GRMZM2G111045, GRMZM2G304687, AC233855.1_FG003, GRMZM2G448511, GRMZM2G374779, GRMZM2G028254, GRMZM2G017421, GRMZM2G115049, GRMZM2G313481, GRMZM2G106039, GRMZM2G460360, GRMZM2G107027, GRMZM2G004752, GRMZM2G703661, AC198414.2_FG001, GRMZM2G344300, GRMZM2G417092, GRMZM2G014945, AC196212.3_FG001, AC197246.3_FG003, GRMZM5G889240, GRMZM2G126853,
GRMZM2G041631, GRMZM5G827186, GRMZM2G045192, GRMZM2G124335, GRMZM2G144451, GRMZM2G157166, GRMZM5G862956, GRMZM2G093050, GRMZM2G126656, GRMZM2G051752, DAO, GRMZM2G087323, GRMZM2G167560, GRMZM2G081102, GRMZM2G152739, GRMZM2G324466, GRMZM2G086246, GRMZM5G871000, GRMZM2G375762, GRMZM2G381267, GRMZM2G138907, GRMZM2G094664, GRMZM2G161553, GRMZM2G129291, GRMZM2G349062,
GRMZM5G893252, AC213654.3_FG004, GRMZM2G051689, GRMZM2G097524, GRMZM2G474407, GRMZM5G807639, GRMZM2G702103, GRMZM2G467370, GRMZM2G082573, GRMZM2G050649, GRMZM2G072205, GRMZM5G857087, GRMZM2G030897, GRMZM2G012140, GRMZM2G320506, GRMZM2G331253, GRMZM2G005536, GRMZM2G038165, GRMZM2G450217, GRMZM5G823004, GRMZM2G017941, GRMZM2G046317, GRMZM2G098179, GRMZM2G048762, GRMZM2G175499,
AC198721.3_FG002, GRMZM2G108597, GRMZM2G120572, GRMZM2G164797, GRMZM2G078995, AC234528.1_FG006, GRMZM2G497829, GRMZM2G340286, GRMZM5G863784, GRMZM2G313649, GRMZM2G064473, GRMZM2G361066, GRMZM2G306024, GRMZM5G800723, GRMZM2G015384, GRMZM2G068328, GRMZM2G044744, GRMZM2G141975, GRMZM2G006716, GRMZM2G129018, GRMZM2G095670, GRMZM2G395247, AC213651.3_FG005, GRMZM2G029400, GRMZM2G407361,
GRMZM2G058279, GRMZM2G152981, GRMZM2G164967, GRMZM2G426469, GRMZM2G055652, GRMZM2G178906, GRMZM2G320298, GRMZM6G902674, GRMZM2G152908, GRMZM2G012806, GRMZM5G854499, AC212449.4_FG007, GRMZM2G008819, GRMZM2G117281, GRMZM2G421541, GRMZM2G433908, GRMZM2G128215, GRMZM2G469477, GRMZM2G122018, GRMZM2G038691, GRMZM2G129114, GRMZM2G130239, GRMZM2G462719, GRMZM2G701459, AC204515.4_FG006,
GRMZM2G324083, GRMZM2G171440, GRMZM2G064584, GRMZM2G175396, GRMZM2G428859, GRMZM2G017080, GRMZM2G012416, GRMZM2G129157, GRMZM2G029486, GRMZM5G817255, GRMZM2G703910, GRMZM2G064370, GRMZM2G156398, GRMZM2G038075, GRMZM2G456487, GRMZM2G145753, GRMZM2G137569, GRMZM2G122590, GRMZM2G125839, GRMZM2G072526, AC207309.3_FG010, AC216886.3_FG003, GRMZM2G110398, GRMZM2G043802, GRMZM2G002034,
GRMZM2G396767, GRMZM2G061758, GRMZM2G130224, GRMZM2G059580, GRMZM2G007899, GRMZM2G033665, GRMZM2G317160, GRMZM5G851403, GRMZM2G058441, GRMZM2G039988, GRMZM2G481231, AC205122.4_FG010, GRMZM2G046284, GRMZM2G134389, GRMZM2G012631, GRMZM2G478430, GRMZM2G174570, GRMZM2G156765, GRMZM2G473250, GRMZM2G171600, GRMZM2G376103, GRMZM2G116137, GRMZM2G132995, GRMZM2G092256, GRMZM2G123585,
GRMZM2G051339, GRMZM2G153877, GRMZM2G038051, GRMZM2G041714, GRMZM2G082972, GRMZM2G351417, GRMZM2G096395, GRMZM2G345270, GRMZM5G834205, GRMZM2G088261, GRMZM2G061018, GRMZM2G481904, GRMZM2G122344, GRMZM5G822237, GRMZM2G125012, GRMZM2G145654, GRMZM2G138475, GRMZM2G058075, GRMZM2G119485, GRMZM2G050467, GRMZM2G017520, GRMZM2G053177, AC199325.3_FG005, GRMZM2G122543, GRMZM2G477287,
GRMZM2G067049, GRMZM2G468593, GRMZM2G104400, GRMZM2G583686, GRMZM2G003953, ZCN14, GRMZM2G143160, GRMZM5G840610, AC214765.3_FG001, GRMZM2G377686, GRMZM2G011980, GRMZM2G328171, GRMZM2G171478, GRMZM2G083797, GRMZM2G076529, GRMZM2G002135, GRMZM2G084684, AC230017.2_FG008, GRMZM5G821027, GRMZM2G007681, GRMZM5G844274, GRMZM2G013196, GRMZM2G043162, GRMZM2G018962, GRMZM2G176962,
GRMZM2G333045, z1C1_11, GRMZM2G153292, GRMZM2G159811, GRMZM2G164909, GRMZM2G066067, GRMZM2G050765, GRMZM2G177792, GRMZM2G157306, GRMZM2G034183, GRMZM2G080650, GRMZM2G090245, GRMZM2G005646, GRMZM2G325693, GRMZM2G112176, GRMZM5G858232, GRMZM2G335438, GRMZM2G066801, GRMZM2G079389, GRMZM2G471108, GRMZM2G126292, GRMZM2G015040, GRMZM2G368574, GRMZM2G146298, GRMZM2G114332,
GRMZM2G002147, GRMZM2G472643, GRMZM5G833563, GRMZM2G439819, GRMZM5G818106, GRMZM2G038667, GRMZM2G017586, GRMZM2G376668, GRMZM5G860398, GRMZM2G128121, GRMZM2G417682, GRMZM2G088689, GRMZM2G029135, GRMZM2G458164, GRMZM2G086648, GRMZM2G081504, GRMZM2G023625, GRMZM2G151863, GRMZM2G055752, GRMZM2G042479, GRMZM2G400578, GRMZM2G064162, GRMZM2G012269, TAC1, GRMZM2G064005,
GRMZM2G026560, GRMZM2G161212, GRMZM2G149406, GRMZM2G069201, GRMZM2G159581, GRMZM2G011115, GRMZM2G173534, GRMZM2G410831, GRMZM2G003607, GRMZM2G049915, GRMZM2G024315, gz50, GRMZM2G043460, GRMZM2G018280, AC209647.2_FG002, GRMZM2G123624, GRMZM2G089425, GRMZM2G583640, GRMZM2G410515, GRMZM2G030790, GRMZM5G861900, GRMZM2G169114, GRMZM2G586702, AC203956.3_FG004, GRMZM2G125823,
GRMZM2G083732, GRMZM2G166873, GRMZM2G105608, GRMZM2G115388, GRMZM2G561114, GRMZM2G467977, GRMZM2G070264, GRMZM2G081745, GRMZM2G046841, GRMZM2G093772, GRMZM2G154014, GRMZM2G172487, GRMZM2G393082, AC190570.3_FG003, GRMZM2G365282, GRMZM5G883025, GRMZM2G115939, GRMZM2G351484, GRMZM2G042516, GRMZM2G051896, GRMZM2G394212, GRMZM2G147910, GRMZM2G369607, AC217271.3_FG002, GRMZM2G110881,
GRMZM2G021998, GRMZM2G701704, GRMZM2G062424, GRMZM2G432900, GRMZM2G012628, GRMZM2G171994, GRMZM2G013100, GRMZM2G351786, GRMZM2G034283, GRMZM2G163240, GRMZM2G138419, GRMZM2G354190, GRMZM2G005114, GRMZM2G093603, GRMZM2G418604, GRMZM2G143142, GRMZM2G033017, GRMZM2G104141, GRMZM2G015441, AC193767.3_FG003, AC212570.3_FG006, GRMZM2G005452, GRMZM2G068112, GRMZM5G828229, GRMZM2G169044,
GRMZM2G047995

Regulon: GRMZM2G143723 targets
Family: C2H2
